Organism: Ceratophyllum demersum
Source: MapMan bin assignment (PLAZA 5.0)

Genes assigned to this bin (5):
CDE03G0329, CDE04G1318, CDE05G1172, CDE06G0564, CDE06G0877

MapMan bin: Enzyme classification > EC_2 transferases > EC_2.8 transferase transferring sulfur-containing group
Identifier: 50.2.8
Parent bin: Enzyme classification > EC_2 transferases
